Pathway: Dilated cardiomyopathy - Neomonachus schauinslandi (Hawaiian monk seal)
KEGG pathway nsu05414
Organism: Neomonachus schauinslandi (Hawaiian monk seal) (Eukaryotes > Animals > Mammals > Carnivora)
Genes are placed on KEGG's reference pathway by orthology. The organism may not use every step.
Class: Human Diseases > Cardiovascular disease

[Interactions and regulation (reference wiring, genes placed by orthology)]
  Key: -> activation, -| inhibition, => induced expression, =| repressed expression, --- binding, -+- dissociation, ..> indirect effect, -/- lost interaction, ... state change.
  LAMA1/LAMA2 --- DAG1
  DAG1 --- DAG1
  DAG1 --- DMD; the complex of SGCD + SGCG/SGCZ + SGCB + SGCA/SGCE
  DMD --- ACTB/ACTG1
  the complex of ITGA1 group (ITGA1, ITGA2, ITGA2B, ITGA3, ITGA4, ITGA5, ITGA6, ITGA7, ITGA8, ITGA9, ITGA10, ITGA11, ITGAV) + ITGB1 group (ITGB1, ITGB3, ITGB4, ITGB5, ITGB6, ITGB7, ITGB8) --- ACTB/ACTG1
  SSPN --- the complex of SGCD + SGCG/SGCZ + SGCB + SGCA/SGCE
  CAV3 --- NOS1
  NOS1 --- the complex of SNTA1/SNTB1/SNTB2 + DTNA + DMD
  ADRB1 -> 110569839 [GNAS]/110569914 [GNAS]
  110569839 [GNAS]/110569914 [GNAS] -> ADCY1 group (ADCY1, ADCY2, ADCY3, ADCY4, ADCY5, ADCY6, ADCY7, ADCY8, ADCY9)
  ADCY1 group -> 3',5'-Cyclic AMP
  3',5'-Cyclic AMP -> PRKACB/PRKACA
  PRKACB/PRKACA -> CACNA1C group (CACNA1C, CACNA1D, CACNA1F, CACNA1S, CACNB1, CACNB2, CACNB3, CACNB4, CACNA2D1, CACNA2D2, CACNA2D3, CACNA2D4, CACNG1, CACNG2, CACNG3, CACNG4, CACNG5, CACNG6, CACNG7, CACNG8); RYR2 (phosphorylation)
  PRKACB/PRKACA -| PLN (phosphorylation)
  PLN -| ATP2A2/ATP2A1/ATP2A3
  TNNC1 --- TNNI3; TNNT2
  TNNT2 --- TNNI3; TPM1 group (TPM1, TPM2, TPM3, TPM4, 110576922 [TPM3])
  TNNI3 --- ACTC1
  ACTC1 --- TPM1 group; 110585144 [MYH6_7]
  110585144 [MYH6_7] --- MYL3; MYL2
  MYBPC3 --- 110585144 [MYH6_7]

[Genes]
  TNF (110586713): tumor necrosis factor [K03156]
  ADRB1 (110589497): beta-1 adrenergic receptor [K04141]
  PRKACB (110580659): cAMP-dependent protein kinase catalytic subunit beta [K04345; EC 2.7.11.11]
  PRKACA (110594123): cAMP-dependent protein kinase catalytic subunit alpha isoform X1 [K04345; EC 2.7.11.11]
  110569839: neuroendocrine secretory protein 55 [K04632]
  110569914: guanine nucleotide-binding protein G(s) subunit alpha isoforms XLas isoform X1 [K04632]
  CACNA1C (110581023): voltage-dependent L-type calcium channel subunit alpha-1C isoform X1 [K04850]
  CACNA1D (110584803): voltage-dependent L-type calcium channel subunit alpha-1D isoform X1 [K04851]
  CACNA1F (110570742): voltage-dependent L-type calcium channel subunit alpha-1F isoform X1 [K04853]
  CACNA1S (110573862): voltage-dependent L-type calcium channel subunit alpha-1S [K04857]
  CACNA2D1 (110580141): voltage-dependent calcium channel subunit alpha-2/delta-1 isoform X1 [K04858]
  CACNA2D2 (110577612): voltage-dependent calcium channel subunit alpha-2/delta-2 isoform X1 [K04859]
  CACNA2D3 (110584761): voltage-dependent calcium channel subunit alpha-2/delta-3 [K04860]
  CACNA2D4 (110580741): voltage-dependent calcium channel subunit alpha-2/delta-4 [K04861]
  CACNB1 (110593075): voltage-dependent L-type calcium channel subunit beta-1 isoform X1 [K04862]
  CACNB2 (110586569): voltage-dependent L-type calcium channel subunit beta-2 isoform X1 [K04863]
  CACNB3 (110593647): voltage-dependent L-type calcium channel subunit beta-3 isoform X1 [K04864]
  CACNB4 (110591893): voltage-dependent L-type calcium channel subunit beta-4 isoform X1 [K04865]
  CACNG1 (110570407): voltage-dependent calcium channel gamma-1 subunit [K04866]
  CACNG2 (110578102): voltage-dependent calcium channel gamma-2 subunit [K04867]
  CACNG3 (110577527): voltage-dependent calcium channel gamma-3 subunit [K04868]
  CACNG4 (110570408): voltage-dependent calcium channel gamma-4 subunit [K04869]
  CACNG5 (110570409): voltage-dependent calcium channel gamma-5 subunit [K04870]
  CACNG6 (110573702): voltage-dependent calcium channel gamma-6 subunit [K04871]
  CACNG7 (110573628): voltage-dependent calcium channel gamma-7 subunit [K04872]
  CACNG8 (110573703): voltage-dependent calcium channel gamma-8 subunit [K04873]
  RYR2 (110585996): ryanodine receptor 2 [K04962]
  IGF1 (110578055): insulin-like growth factor I isoform X1 [K05459]
  LAMA1 (110576957): LOW QUALITY PROTEIN: laminin subunit alpha-1 [K05637]
  LAMA2 (110583252): laminin subunit alpha-2 [K05637]
  ACTB (110572001): actin, cytoplasmic 1 [K05692]
  ACTG1 (110572558): actin, cytoplasmic 2 [K05692]
  ITGB1 (110576795): integrin beta-1 isoform X2 [K05719]
  SLC8A3 (110571421): solute carrier family 8 (sodium/calcium exchanger) [K05849]
  SLC8A2 (110572811): solute carrier family 8 (sodium/calcium exchanger) [K05849]
  SLC8A1 (110587544): solute carrier family 8 (sodium/calcium exchanger) [K05849]
  PLN (110583499): cardiac phospholamban [K05852]
  ATP2A2 (110588354): sarcoplasmic/endoplasmic reticulum calcium ATPase 2 isoform X2 [K05853; EC 7.2.2.10]
  ATP2A1 (110589782): LOW QUALITY PROTEIN: sarcoplasmic/endoplasmic reticulum calcium ATPase 1 [K05853; EC 7.2.2.10]
  ATP2A3 (110593319): sarcoplasmic/endoplasmic reticulum calcium ATPase 3 isoform X2 [K05853; EC 7.2.2.10]
  TNNC1 (110584896): troponin C, slow skeletal and cardiac muscles [K05865]
  DAG1 (110577550): dystroglycan 1 [K06265]
  ITGA2B (110573267): integrin alpha-IIb isoform X1 [K06476]
  ITGA1 (110585214): integrin alpha-1 [K06480]
  ITGA2 (110589982): integrin alpha-2 [K06481]
  ITGA3 (110592861): integrin alpha-3 [K06482]
  ITGA4 (110592014): integrin alpha-4 [K06483]
  ITGA5 (110577463): integrin alpha-5 [K06484]
  ITGA6 (110592022): integrin alpha-6 isoform X2 [K06485]
  ITGAV (110592349): integrin alpha-V isoform X2 [K06487]
  ITGB3 (110570379): integrin beta-3 [K06493]
  ITGB4 (110581886): integrin beta-4 [K06525]
  ITGA7 (110577746): integrin alpha-7 isoform X1 [K06583]
  ITGA8 (110586470): integrin alpha-8 isoform X1 [K06584]
  ITGA9 (110569664): integrin alpha-9 [K06585]
  ITGA10 (110578563): integrin alpha-10 isoform X1 [K06586]
  ITGA11 (110583735): integrin alpha-11 [K06587]
  ITGB5 (110582565): integrin beta-5 isoform X1 [K06588]
  ITGB6 (110591806): integrin beta-6 isoform X1 [K06589]
  ITGB7 (110577390): integrin beta-7 isoform X1 [K06590]
  ITGB8 (110580084): integrin beta-8 [K06591]
  DES (110591853): desmin isoform X1 [K07610]
  ADCY1 (110592662): adenylate cyclase type 1 [K08041; EC 4.6.1.1]
  ADCY2 (110591563): adenylate cyclase type 2 [K08042; EC 4.6.1.1]
  ADCY3 (110587205): adenylate cyclase type 3 isoform X1 [K08043; EC 4.6.1.1]
  ADCY4 (110585498): adenylate cyclase type 4 [K08044; EC 4.6.1.1]
  ADCY5 (110582647): adenylate cyclase type 5 [K08045; EC 4.6.1.1]
  ADCY6 (110593651): adenylate cyclase type 6 [K08046; EC 4.6.1.1]
  ADCY7 (110593510): adenylate cyclase type 7 [K08047; EC 4.6.1.1]
  ADCY8 (110578940): adenylate cyclase type 8 [K08048; EC 4.6.1.1]
  ADCY9 (110588085): adenylate cyclase type 9 [K08049; EC 4.6.1.1]
  TPM3 (110573579): tropomyosin alpha-3 chain isoform X4 [K09290]
  110576922: tropomyosin alpha-3 chain-like [K09290]
  AGT (110586012): angiotensinogen [K09821]
  MYL2 (110588228): myosin regulatory light chain 2, ventricular/cardiac muscle isoform isoform X1 [K10351]
  DMD (110569986): dystrophin isoform X1 [K10366]
  TPM1 (110583837): tropomyosin alpha-1 chain isoform X3 [K10373]
  TPM2 (110581366): tropomyosin beta chain isoform X4 [K10374]
  TPM4 (110574570): tropomyosin alpha-4 chain isoform X1 [K10375]
  TNNI3 (110573755): troponin I, cardiac muscle isoform X1 [K12044]
  TNNT2 (110574086): troponin T, cardiac muscle isoform X3 [K12045]
  ACTC1 (110585162): actin, alpha cardiac muscle 1 isoform X1 [K12314]
  SGCD (110587181): delta-sarcoglycan [K12563]
  SGCG (110570247): gamma-sarcoglycan [K12564]
  SGCA (110593011): alpha-sarcoglycan [K12565]
  SGCB (110590795): beta-sarcoglycan [K12566]
  TTN (110592043): LOW QUALITY PROTEIN: titin [K12567; EC 2.7.11.1]
  MYBPC3 (110575772): myosin-binding protein C, cardiac-type [K12568]
  LMNA (110573552): lamin isoform X1 [K12641]
  MYL3 (110577670): myosin light chain 3 [K12749]
  CAV3 (110584860): caveolin-3 [K12959]
  NOS1 (110588225): nitric oxide synthase, brain isoform X1 [K13240; EC 1.14.13.39]
  TGFB1 (110590084): transforming growth factor beta-1 proprotein isoform X2 [K13375]
  TGFB2 (110588122): transforming growth factor beta-2 proprotein isoform X2 [K13376]
  TGFB3 (110571461): transforming growth factor beta-3 proprotein [K13377]
  110585144: myosin-7 [K17751]
  SSPN (110581001): sarcospan [K22194]
  SNTA1 (110579338): alpha-syntrophin [K24063]
  SNTB1 (110579224): beta-syntrophin [K24064]
  SNTB2 (110592379): beta-syntrophin [K24064]
  DTNA (110577064): dystrobrevin alpha [K26998]
  SGCE (110579977): epsilon-sarcoglycan [K27061]
  SGCZ (110584191): zeta-sarcoglycan [K27062]
